Organism: Marinicauda algicola. Proteins placed by automatic annotation (unreviewed entries).

Sub-pathway: L-homocysteine from S-adenosyl-L-homocysteine
Step 1 of 1: adenosylhomocysteinase (EC 3.13.2.1). Genes: ahcY (E5163_08865, A0A4V3RY66)
  S-adenosyl-L-homocysteine + H2O = L-homocysteine + adenosine [RHEA:21708]

Pathway: L-homocysteine biosynthesis (amino-acid biosynthesis) in Marinicauda algicola.
